Lysine biosynthesis in Cucumibacter marinus DSM 18995
Subsystem of EMBL GEMs Cucumibacter marinus DSM 18995, a genome-scale metabolic model of Cucumibacter marinus DSM 18995. It holds 3 reactions and 2 genes.
The model file names no subsystems; reactions are grouped by the subsystem or pathway that their identifiers have in BiGG, VMH, KEGG or MetaCyc, so a group may be only a fragment of its pathway.

- Acetyl-CoA + H2O + 2,3,4,5-Tetrahydrodipicolinate → Coenzyme A + N-Acetyl-L-2-amino-6-oxopimelate in the cytosol. L-2,3,4,5-tetrahydrodipicolinate N2-acetyltransferase (EC 2.3.1.89), encoded by WP_051332292.1.
- L-Glutamate + N-Acetyl-L-2-amino-6-oxopimelate ⇌ 2-Oxoglutarate + N6-Acetyl-LL-2,6-diaminoheptanedioate in the cytosol. E N-acetyl-L,L-diaminopimelate aminotransferase (EC 2.6.1.-), encoded by WP_035872516.1.
- H2O + N6-Acetyl-LL-2,6-diaminoheptanedioate ⇌ LL-2,6-Diaminoheptanedioate + Acetate in the cytosol. N-acetyl-L,L-diaminopimelate deacetylase (EC 3.5.1.47), no gene assigned.

Genes: WP_035872516.1, WP_051332292.1